Carbohydrate-active enzymes of one genome, by CAZy family (locus or protein name [GenBank protein]).
Glycoside Hydrolases (GH) in 19 proteins; GlycosylTransferases (GT) in 30 proteins; Carbohydrate Esterases (CE) in 4 proteins; Carbohydrate-Binding Modules (CBM) in 3 proteins

GH1
  CAQUA_09810 (BglA) [WJY66649.1]
GH13
  CAQUA_03215 (TreS) [WJY65360.1]
  CAQUA_04060 (TreY) [WJY65525.1]
  CAQUA_00420 (TvaII) [WJY64832.1]
  CAQUA_06845 (GlgE) [WJY66070.1]
GH25
  CAQUA_06810 (AcM) [WJY66063.1]
  CAQUA_03650 [WJY65443.1]
GH32
  CAQUA_07310 (ScrB) [WJY66158.1]
GH33
  CAQUA_06310 (NedA) [WJY65967.1]
GH76
  CAQUA_10110 [WJY66709.1]
GH77
  CAQUA_03250 (MalQ) [WJY65367.1]
GH183
  CAQUA_07435 [WJY66183.1]
GHnc
  CAQUA_08005 (Rpf1) [WJY66295.1]
  CAQUA_03420 [WJY65401.1]
  CAQUA_08495 [WJY66392.1]
  CAQUA_08550 (Rpf2) [WJY66403.1]
GT2
  CAQUA_09185 (WbbL) [WJY66524.1]
  CAQUA_10675 (Glft2) [WJY66821.1]
  CAQUA_01115 [WJY64962.1]
  CAQUA_00600 (Glft1) [WJY64868.1]
  CAQUA_05890 [WJY65885.1]
  CAQUA_01120 (WbbD) [WJY64963.1]
  CAQUA_02715 (HyaD) [WJY65262.1]
GT4
  CAQUA_01515 (Mgta1) [WJY65042.1]
  CAQUA_05120 (PimA) [WJY65732.1]
  CAQUA_10590 (Msha2) [WJY66804.1]
  CAQUA_02735 [WJY65266.1]
  CAQUA_01255 (Msha1) [WJY64990.1]
  CAQUA_07905 (Mgta2) [WJY66275.1]
  CAQUA_07305 (GlgA) [WJY66157.1]
  CAQUA_03820 (PimB) [WJY65477.1]
GT20
  CAQUA_02050 (OtsA) [WJY65143.1]
GT28
  CAQUA_03925 (MurG) [WJY65498.1]
GT35
  CAQUA_04195 (MalP) [WJY65552.1]
GT39
  CAQUA_08030 (PmT) [WJY66300.1]
GT51
  CAQUA_00880 (PbpG) [WJY64916.1]
  CAQUA_10995 (Pona1) [WJY66882.1]
GT53
  CAQUA_00560 (EmbC) [WJY64860.1]
GT81
  CAQUA_07345 (GpgS) [WJY66165.1]
GT85
  CAQUA_00565 (AftA) [WJY64861.1]
GT87
  CAQUA_06650 [WJY66031.1]
  CAQUA_02280 [WJY65187.1]
GT89
  CAQUA_08615 [WJY66413.1]
  CAQUA_10660 [WJY66818.1]
  CAQUA_08625 [WJY66415.1]
GT119
  CAQUA_00340 (Ftsw1) [WJY64819.1]
CE1
  CAQUA_10655 (Fbpc3) [WJY66817.1]
  CAQUA_10650 (Fbpc2) [WJY66816.1]
CE14
  CAQUA_07715 (McA) [WJY66239.1]
  CAQUA_07400 (MshB) [WJY66176.1]
CBM48+GH13
  CAQUA_04085 (GlgX) [WJY65530.1]
  CAQUA_04040 (TreZ) [WJY65521.1]
  CAQUA_06850 (GlgB) [WJY66071.1]

The entry described above is Corynebacterium aquatimens DSM 45632.